# RNA biosynthesis > RNA polymerase II-dependent transcription > transcription co-activation > SAGA complex > DUB histone deubiquitinating module > component SGF11

Organism: Oryza sativa ssp. indica
Source: MapMan bin assignment (PLAZA 5.0)

Genes assigned to this bin (1):
- OsR498G0510607000.01

Identifier: 15.3.4.3.2.1
Parent bin: RNA biosynthesis > RNA polymerase II-dependent transcription > transcription co-activation > SAGA complex > DUB histone deubiquitinating module
